Biotin biosynthesis in Acrocarpospora corrugata

Class: Cofactor biosynthesis. Proteins placed by automatic annotation (unreviewed entries).

Sub-pathway: 7,8-diaminononanoate from 8-amino-7-oxononanoate (SAM route)
Step 1 of 1: adenosylmethionine--8-amino-7-oxononanoate transaminase (EC 2.6.1.62). Genes: bioA (Acor_58370, A0A5M3W9P8)
  (8S)-8-amino-7-oxononanoate + S-adenosyl-L-methionine = S-adenosyl-4-methylsulfanyl-2-oxobutanoate + (7R,8S)-7,8-diammoniononanoate [RHEA:16861]

Sub-pathway: biotin from 7,8-diaminononanoate
Step 1 of 2: dethiobiotin synthase (EC 6.3.3.3). Genes: bioD (Acor_63830, A0A5M3W5M6)
  (7R,8S)-7,8-diammoniononanoate + CO2 + ATP = (4R,5S)-dethiobiotin + ADP + phosphate + 3 H(+) [RHEA:15805]
Step 2 of 2: biotin synthase (EC 2.8.1.6). Genes: bioB (Acor_63810, A0A5M3WAW4)
  (4R,5S)-dethiobiotin + (sulfur carrier)-SH + 2 reduced [2Fe-2S]-[ferredoxin] + 2 S-adenosyl-L-methionine = (sulfur carrier)-H + biotin + 2 5'-deoxyadenosine + 2 L-methionine + 2 oxidized [2Fe-2S]-[ferredoxin] [RHEA:22060]
